Iron-sulfur cluster biosynthesis in Pseudomethylobacillus aquaticus

Class: Cofactor biosynthesis. Proteins placed by automatic annotation (unreviewed entries).

Member: cysteine desulfurase (EC 2.8.1.7). Genes: iscS (ED236_01325, A0A3N0V6C5)
  (sulfur carrier)-H + L-cysteine = (sulfur carrier)-SH + L-alanine [RHEA:43892]
